L-arginine degradation via ADI pathway in Loktanella salsilacus

Class: Amino-acid degradation. Proteins placed by automatic annotation (unreviewed entries).

Sub-pathway: carbamoyl phosphate from L-arginine
Step 1 of 2: arginine deiminase (EC 3.5.3.6). Genes: arcA (SAMN04488004_109147, A0A1I4FJQ3)
  L-arginine + H2O = L-citrulline + NH4(+) [RHEA:19597]
